Pathway: Toluene degradation - Methylosinus trichosporium
KEGG pathway mtw00623
Organism: Methylosinus trichosporium (Prokaryotes > Bacteria > Alphaproteobacteria > Methylosinus)
The steps and any description are KEGG's general ones. This genome's genes are matched to them by orthology.
Class: Metabolism > Xenobiotics biodegradation and metabolism

Reactions:
* Toluene => Benzyl alcohol. Benzyl alcohol + 2 Oxidized ferredoxin + H2O <=> Toluene + Oxygen + 2 Reduced ferredoxin + 2 H+ (R02550, EC 1.14.15.26, 1.14.13.-). Catalysed by toluene monooxygenase system ferredoxin subunit: CQW49_04205.
* Toluene => 3-Cresol. Toluene + Oxygen + NADPH + H+ <=> 3-Cresol + NADP+ + H2O (R03562, EC 1.14.13.-). Catalysed by toluene monooxygenase system ferredoxin subunit: CQW49_04205.
* Toluene => 4-Cresol. Toluene + NADH + H+ + Oxygen <=> 4-Cresol + NAD+ + H2O (R05666, EC 1.14.13.236). Catalysed by toluene monooxygenase system ferredoxin subunit: CQW49_04205.

Compounds on the reference map, across all species:
Succinyl-CoA; 4-Hydroxybenzoate; Benzoate; 3,4-Dihydroxybenzoate; Benzaldehyde; Benzoyl-CoA; Benzyl alcohol; 3-Hydroxybenzoate; 4-Hydroxybenzaldehyde; Toluene; 3-Cresol; 4-Cresol; o-Cresol; 4-Sulfobenzoate; 2,3-Dihydroxytoluene; 3-Hydroxybenzaldehyde; 3-Hydroxybenzyl alcohol; 3-Methyl-cis,cis-hexadienedioate; 3-Methylmuconolactone; 4-Methylmuconolactone; Toluene-cis-dihydrodiol; Toluene-4-sulfonate; 4-Sulfobenzyl alcohol; 4-Sulfobenzaldehyde; 4-Methylcatechol; Benzylsuccinate; Benzylsuccinyl-CoA; E-Phenylitaconyl-CoA; (2S)-[(R)-Hydroxy(phenyl)methyl]succinyl-CoA; (S)-2-Benzoylsuccinyl-CoA; 2,4-Dimethylphenol; 2,4-Dichlorotoluene; 4,6-Dichloro-3-methyl-cis-1,2-dihydroxycyclohexa-3,5-diene; 4,6-Dichloro-3-methylcatechol; 3,5-Dichloro-2-methylmuconate; 2-Chloro-5-methyl-cis-dienelactone; 2-Chloro-5-methylmaleylacetate; 5-Methylmaleylacetate; 2-Methyl-3-oxoadipate; 3,5-Dichloro-2-methylmuconolactone; 3-Chloro-2-methyldienelactone; 3-Chloro-2-methylmaleylacetate; 4-Methyl-3-oxoadipate-enol-lactone; 4-Methyl-3-oxoadipate; 4-Hydroxy-3-methylbenzaldehyde; 4-Hydroxy-3-methylbenzoate; 4-Hydroxyisophthalate

Related pathways:
* Benzoate degradation
